Organism: Davidia involucrata
Source: MapMan bin assignment (PLAZA 5.0)

Regulatory factor (2):
Dinv25212 Dinv28953

MapMan bin: Coenzyme metabolism > chlorophyll metabolism > chlorophyll homeostasis
Identifier: 7.13.3
Parent bin: Coenzyme metabolism > chlorophyll metabolism
Child terms with annotated genes: Coenzyme metabolism > chlorophyll metabolism > chlorophyll homeostasis > regulatory factor (BCM) (2)
